One subsystem of EMBL GEMs Brachybacterium nesterenkovii CIP104813, a genome-scale metabolic model of Brachybacterium nesterenkovii CIP104813: 5 reactions and 2 genes.
The model file names no subsystems; reactions are grouped by the subsystem or pathway that their identifiers have in BiGG, VMH, KEGG or MetaCyc, so a group may be only a fragment of its pathway.

- Farnesyl diphosphate + 7 Isopentenyl diphosphate → 7 Diphosphate + (E,E,E,E,E,E,E,Z,Z) Decaprenyl diphosphate in the cytosol. DCPDPS, no gene assigned.
- Isopentenyl diphosphate + (E,E,E,E,E,E,E,Z,Z) Decaprenyl diphosphate → Diphosphate + Undecaprenyl diphosphate in the cytosol. UDPDPS2, encoded by WP_087104459.1.
- Farnesyl diphosphate + 7 Isopentenyl diphosphate → 7 Diphosphate + All trans Decaprenyl diphosphate in the cytosol. Decaprenyl synthase (EC 2.5.1.91), no gene assigned.
- Isopentenyl diphosphate + All trans Decaprenyl diphosphate → Diphosphate + Undecaprenyl diphosphate in the cytosol. Undecaprenyl-diphosphate synthase, encoded by WP_087104459.1.
- 2-C-methyl-D-erythritol 2,4-cyclodiphosphate + H+ → 1-hydroxy-2-methyl-2-(E)-butenyl 4-diphosphate + H2O in the cytosol. 2C-methyl-D-erythritol 2,4 cyclodiphosphate dehydratase, encoded by WP_087102598.1.

Subsystem: Polyprenyl Metabolism